EMBL GEMs Nocardia otitidiscaviarum NBRC 14405: Histidine metabolism
Organism: Nocardia otitidiscaviarum NBRC 14405
16 reactions and 20 genes.
The model file names no subsystems; reactions are grouped by the subsystem or pathway that their identifiers have in BiGG, VMH, KEGG or MetaCyc, so a group may be only a fragment of its pathway.

reaction | equation | compartment | EC | gene rule | PMID
Allantoate amidinohydrolase  reversible | Allantoate + H2O ⇌ (-)-Ureidoglycolate + Urea | cytosol | 3.5.3.4 | WP_039815641.1 | -
Phosphoribosylpyrophosphate synthetase | ATP + Alpha-D-Ribose 5-phosphate ⇌ AMP + H+ + 5-Phospho-alpha-D-ribose 1-diphosphate | cytosol | 2.7.6.1 | WP_029931258.1 or WP_051037463.1 | -
ATP phosphoribosyltransferase | ATP + 5-Phospho-alpha-D-ribose 1-diphosphate → Diphosphate + 1-(5-Phosphoribosyl)-ATP | cytosol | 2.4.2.17 | hisG [WP_029923563_1] | -
Phosphoribosyl-ATP pyrophosphatase | H2O + 1-(5-Phosphoribosyl)-ATP → H+ + Diphosphate + 1-(5-Phosphoribosyl)-AMP | cytosol | 3.6.1.31 | FOH10_RS12220 [WP_029923562_1] | -
Phosphoribosyl-AMP cyclohydrolase | H2O + 1-(5-Phosphoribosyl)-AMP → 1-(5-Phosphoribosyl)-5-[(5-phosphoribosylamino)methylideneamino]imidazole-4-carboxamide | cytosol | 3.5.4.19 | hisI [WP_039812648_1] | -
1-(5-phosphoribosyl)-5-[(5-phosphoribosylamino)methylideneamino)imidazole-4-carboxamide isomerase | 1-(5-Phosphoribosyl)-5-[(5-phosphoribosylamino)methylideneamino]imidazole-4-carboxamide ⇌ 5-[(5-phospho-1-deoxyribulos-1-ylamino)methylideneamino]-1-(5-phosphoribosyl)imidazole-4-carboxamide | cytosol | 5.3.1.16 | WP_039812637.1 | -
Imidazole-glycerol-3-phosphate synthase | L-Glutamine + 5-[(5-phospho-1-deoxyribulos-1-ylamino)methylideneamino]-1-(5-phosphoribosyl)imidazole-4-carboxamide → 5-Amino-1-(5-Phospho-D-ribosyl)imidazole-4-carboxamide + D-erythro-1-(Imidazol-4-yl)glycerol 3-phosphate + L-Glutamate + H+ | cytosol | 4.1.3.- | WP_039812639.1 | -
Imidazoleglycerol-phosphate dehydratase | D-erythro-1-(Imidazol-4-yl)glycerol 3-phosphate → H2O + 3-(Imidazol-4-yl)-2-oxopropyl phosphate | cytosol | 4.2.1.19 | WP_039812891.1 | -
Histidinol-phosphate transaminase | L-Glutamate + 3-(Imidazol-4-yl)-2-oxopropyl phosphate → 2-Oxoglutarate + L-Histidinol phosphate | cytosol | 2.6.1.9 | WP_039808589.1 or WP_039812627.1 or WP_039817936.1 or WP_051037057.1 | -
Histidinol-phosphatase | H2O + L-Histidinol phosphate → L-Histidinol + Phosphate | cytosol | 3.1.3.15 | WP_039809552.1 | -
Histidinol dehydrogenase | H2O + L-Histidinol + 2 Nicotinamide adenine dinucleotide → 3 H+ + L-Histidine + 2 Nicotinamide adenine dinucleotide - reduced | cytosol | 1.1.1.23 | WP_039812626.1 | -
Histidase r | L-Histidine → Ammonium + Urocanate | cytosol | 4.3.1.3 | WP_039819393.1 or WP_051037372.1 | -
Urocanase | H2O + Urocanate → 4-Imidazolone-5-propanoate | cytosol | 4.2.1.49 | WP_039819247.1 | -
Imidazolonepropionase | H2O + 4-Imidazolone-5-propanoate → H+ + N-Formimidoyl-L-glutamate | cytosol | 3.5.2.7 | WP_081592378.1 | -
FORGLUIH | 2 H+ + H2O + N-Formimidoyl-L-glutamate → Ammonia + N-Formyl-L-glutamate | cytosol | 3.5.3.13 | WP_039819248.1 | -
N-Formyl-L-glutamate amidohydrolase | H2O + N-Formyl-L-glutamate → Formate + L-Glutamate + 2 H+ | cytosol | 3.5.1.68 | - | -

Genes: WP_039815641.1, hisG, WP_039819248.1, WP_039819393.1, WP_051037372.1, WP_039812626.1, WP_039809552.1, WP_039808589.1, WP_039812627.1, WP_039817936.1, WP_051037057.1, WP_039812639.1, WP_039812891.1, WP_081592378.1, hisI, FOH10_RS12220, WP_039812637.1, WP_029931258.1, WP_051037463.1, WP_039819247.1